Antifolate resistance - Suncus etruscus (white-toothed pygmy shrew)
KEGG pathway setr01523
Organism: Suncus etruscus (white-toothed pygmy shrew) (Eukaryotes > Animals > Mammals > Eulipotyphla)
Genes are placed on KEGG's reference pathway by orthology. The organism may not use every step.
Class: Human Diseases > Drug resistance: antineoplastic

Since the 1940s, antifolates have played a pivotal role in drug treatment of malignant, microbial, parasitic and chronic inflammatory diseases. The molecular basis of the anti-proliferative activity of antifolates relies on inhibition of key enzymes in folate metabolism, which results in disruption of purine and thymidylate biosynthesis, inhibition of DNA replication and cell death. The anti-inflammatory properties of antifolate have been most strongly related to its ability to block the release of pro-inflammatory cytokines such as tumour necrosis factor (TNF)-alpha or interleukin (IL)-1beta. Cells may develop resistance to an antifolate drug by virtue of impaired drug transport into cells, augmented drug export, impaired activation of antifolates through polyglutamylation, augmented hydrolysis of antifolate polyglutamates, increased expression and mutation of target enzymes, and the augmentation of cellular tetrahydrofolate-cofactor pools in cells.

## Interactions and regulation (reference wiring, genes placed by orthology)
- BGC 945 inhibits TYMS.
- Plevitrexed (INN) inhibits TYMS.
- Talotrexin ammonium (USAN) inhibits DHFR.
- Trimetrexate (USAN/INN) inhibits DHFR.
- CHUK/IKBKB/IKBKG indirectly activates NFKB1/RELA.
- NFKB1/RELA induces expression of TNF and IL1B.

## Genes
- DHFR (125998099): dihydrofolate reductase [K00287; EC 1.5.1.3]
- MTR (126030800): LOW QUALITY PROTEIN: methionine synthase [K00548; EC 2.1.1.13]
- TYMS (126003782): thymidylate synthase isoform X1 [K00560; EC 2.1.1.45]
- SHMT1 (126013693): serine hydroxymethyltransferase, cytosolic [K00600; EC 2.1.2.1]
- SHMT2 (126022226): serine hydroxymethyltransferase, mitochondrial [K00600; EC 2.1.2.1]
- ATIC (126001281): bifunctional purine biosynthesis protein ATIC [K00602; EC 2.1.2.3, 3.5.4.10]
- GGH (126020613): gamma-glutamyl hydrolase [K01307; EC 3.4.19.9]
- FPGS (126009622): folylpolyglutamate synthase, mitochondrial [K01930; EC 6.3.2.17]
- NFKB1 (126027544): nuclear factor NF-kappa-B p105 subunit [K02580]
- TNF (125996221): tumor necrosis factor [K03156]
- CHUK (126033816): inhibitor of nuclear factor kappa-B kinase subunit alpha [K04467; EC 2.7.11.10]
- IL1B (126024019): interleukin-1 beta [K04519]
- RELA (126019025): transcription factor p65 [K04735]
- ABCC1 (126030988): multidrug resistance-associated protein 1 [K05665; EC 7.6.2.3]
- ABCC2 (125994854): ATP-binding cassette, subfamily C (CFTR/MRP), member 2 [K05666]
- ABCC3 (126014169): ATP-binding cassette, subfamily C (CFTR/MRP), member 3 [K05667]
- ABCC5 (126012030): ATP-binding cassette, subfamily C (CFTR/MRP), member 5 [K05668]
- ABCC4 (126016168): ATP-binding cassette, subfamily C (CFTR/MRP), member 4 [K05673]
- ABCG2 (126032052): broad substrate specificity ATP-binding cassette transporter ABCG2 [K05681]
- IKBKB (126006407): inhibitor of nuclear factor kappa-B kinase subunit beta isoform X1 [K07209; EC 2.7.11.10]
- IKBKG (125999080): NF-kappa-B essential modulator isoform X1 [K07210]
- GART (126026039): trifunctional purine biosynthetic protein adenosine-3 [K11787; EC 6.3.4.13, 2.1.2.2, 6.3.3.1]
- 126009214: folate receptor alpha-like [K13649]
- 126018283: folate receptor alpha-like isoform X1 [K13649]
- SLC19A1 (126025682): solute carrier family 19 (folate transporter), member 1 [K14609]
- SLC46A1 (126006570): MFS transporter, PCFT/HCP family, solute carrier family 46 (folate transporter), member 1 [K14613]
- MTHFR (126011521): methylenetetrahydrofolate reductase (NADPH) [K25004; EC 1.5.1.53]
